EMBL GEMs Nocardia pseudobrasiliensis NBRC 108224: Aromatic Acid Breakdown
Organism: Nocardia pseudobrasiliensis NBRC 108224
3 reactions and 5 genes.
The model file names no subsystems; reactions are grouped by the subsystem or pathway that their identifiers have in BiGG, VMH, KEGG or MetaCyc, so a group may be only a fragment of its pathway.

- H+ [periplasm] + 3 Hydroxyphenylacetic acid [periplasm] -> H+ [cytosol] + 3 Hydroxyphenylacetic acid [cytosol]. HPA permease, encoded by WP_067998450.1 or WP_068007324.1.
- H+ + NADH + O2 + 3 Hydroxyphenylacetic acid -> H2O + NAD+ + 3-4-Dihydroxyphenylacetate in the cytosol. HPA monooxygenase (EC 1.14.14.9), encoded by WP_068005446.1 and WP_082875569.1.
- Phenylacetic acid [extracellular space] <-> Phenylacetic acid [periplasm]. Phenylacetic acid transport via outer membrane porin, encoded by WP_068008658.1.